Regulon: Medtr5g008790 targets
Species: Medicago truncatula
Database: PlantRegMap
Method: promoter motif matches that lie in conserved elements or pass the FunTFBS conservation filter

Targets with a functional binding site (FunTFBS) (514):
Medtr1g031105, Medtr5g048860, Medtr7g113755, Medtr2g055030, Medtr8g027525, Medtr4g118490, Medtr4g074890, Medtr1g022505, Medtr4g078505, Medtr5g015020, Medtr8g468820, Medtr1g083995, Medtr8g052550, Medtr7g076820, Medtr2g070390, Medtr2g013200, Medtr3g106290, Medtr7g084990, Medtr4g084160, Medtr8g099515, Medtr4g009870, Medtr2g024330, Medtr4g088135, Medtr1g007810, Medtr4g107200,
Medtr2g012790, Medtr3g117730, Medtr4g112820, Medtr8g014330, Medtr0135s0090, Medtr1g029410, Medtr3g461520, Medtr2g027730, Medtr2g069750, Medtr7g451410, Medtr3g062000, Medtr7g117545, Medtr7g053390, Medtr4g079510, Medtr4g119250, Medtr5g071805, Medtr6g007135, Medtr7g013730, Medtr4g007880, Medtr7g078330, Medtr3g055390, Medtr8g012410, Medtr4g063760, Medtr4g132880, Medtr1g109070,
Medtr0373s0010, Medtr4g133550, Medtr1g081570, Medtr4g005500, Medtr7g027990, Medtr2g039645, Medtr4g061800, Medtr6g022710, Medtr2g090885, Medtr2g041340, Medtr1g030380, Medtr3g095830, Medtr8g071090, Medtr1g045430, Medtr4g006520, Medtr7g069290, Medtr7g407000, Medtr5g013050, Medtr5g008705, Medtr2g030230, Medtr3g098730, Medtr7g100325, Medtr5g054780, Medtr1g072300, Medtr5g064640,
Medtr1g102600, Medtr5g097270, Medtr5g010470, Medtr4g082990, Medtr2g023600, Medtr6g087710, Medtr5g082000, Medtr7g060270, Medtr4g119060, Medtr3g051110, Medtr2g067080, Medtr4g009080, Medtr6g053110, Medtr4g116023, Medtr7g104640, Medtr6g033260, Medtr2g084615, Medtr6g083080, Medtr4g094010, Medtr4g123440, Medtr1g071250, Medtr3g088820, Medtr7g060660, Medtr3g103490, Medtr8g072950,
Medtr3g113170, Medtr7g445860, Medtr7g005880, Medtr3g065010, Medtr3g036270, Medtr7g057270, Medtr4g125820, Medtr5g079290, Medtr1g079470, Medtr8g092510, Medtr1g061860, Medtr7g073640, Medtr4g051702, Medtr8g102160, Medtr4g094688, Medtr7g092840, Medtr5g084370, Medtr5g008690, Medtr4g033295, Medtr3g096330, Medtr1g103740, Medtr8g069515, Medtr2g071640, Medtr4g053420, Medtr1g015010,
Medtr6g033340, Medtr1g094135, Medtr3g061980, Medtr2g084285, Medtr1g115315, Medtr1g069575, Medtr7g038710, Medtr4g048230, Medtr4g040170, Medtr1g025640, Medtr3g451080, Medtr8g038240, Medtr8g032055, Medtr7g024430, Medtr6g079500, Medtr3g103230, Medtr7g014540, Medtr4g065103, Medtr4g079180, Medtr7g445870, Medtr0055s0130, Medtr2g032880, Medtr2g090945, Medtr8g086820, Medtr4g048320,
Medtr7g080550, Medtr1g095820, Medtr3g070410, Medtr3g073990, Medtr8g026880, Medtr2g007010, Medtr0445s0040, Medtr7g090600, Medtr6g038020, Medtr5g022220, Medtr5g019940, Medtr3g026200, Medtr8g094635, Medtr5g078400, Medtr2g014060, Medtr3g051950, Medtr5g098420, Medtr4g035980, Medtr5g074760, Medtr4g038330, Medtr2g040355, Medtr1g021040, Medtr6g061610, Medtr3g074970, Medtr7g083035,
Medtr6g036530, Medtr1g102500, Medtr2g014310, Medtr8g093090, Medtr5g022720, Medtr1g020080, Medtr2g096010, Medtr3g030040, Medtr7g056117, Medtr3g101780, Medtr5g040740, Medtr5g006960, Medtr8g099425, Medtr4g081310, Medtr1g116370, Medtr6g011510, Medtr4g094355, Medtr4g107390, Medtr3g100080, Medtr2g027600, Medtr8g106630, Medtr7g010220, Medtr3g117570, Medtr1g069065, Medtr1g060470,
Medtr2g094890, Medtr4g094718, Medtr4g059520, Medtr7g022420, Medtr7g015060, Medtr4g097280, Medtr3g102440, Medtr4g097540, Medtr7g112070, Medtr4g052230, Medtr5g055550, Medtr8g092590, Medtr5g040040, Medtr6g074770, Medtr8g057775, Medtr4g078750, Medtr7g093860, Medtr5g044640, Medtr5g028010, Medtr3g054200, Medtr5g053930, Medtr5g008660, Medtr7g116210, Medtr7g053070, Medtr5g043630,
Medtr7g085500, Medtr8g007345, Medtr3g009540, Medtr3g014200, Medtr2g104950, Medtr8g104110, Medtr3g068200, Medtr7g014360, Medtr2g072100, Medtr3g064940, Medtr4g128005, Medtr8g059225, Medtr2g083440, Medtr5g065843, Medtr4g132340, Medtr1g492710, Medtr0082s0230, Medtr8g090320, Medtr5g034100, Medtr8g016140, Medtr5g087660, Medtr7g108945, Medtr6g009455, Medtr0035s0050, Medtr1g015740,
Medtr2g038645, Medtr7g052370, Medtr3g064490, Medtr5g093890, Medtr7g015100, Medtr3g102840, Medtr3g085290, Medtr0055s0010, Medtr7g029025, Medtr2g104940, Medtr7g105820, Medtr0173s0030, Medtr5g053935, Medtr4g129065, Medtr8g072000, Medtr7g027120, Medtr5g011170, Medtr2g035405, Medtr7g063960, Medtr2g435540, Medtr0061s0020, Medtr5g038320, Medtr0466s0020, Medtr2g088020, Medtr8g076990,
Medtr8g469020, Medtr3g007260, Medtr2g071880, Medtr4g023670, Medtr1g064160, Medtr1g096610, Medtr3g109870, Medtr7g031920, Medtr2g097650, Medtr7g031880, Medtr2g017680, Medtr7g072330, Medtr2g018900, Medtr5g099020, Medtr8g007580, Medtr1g097140, Medtr8g074880, Medtr8g080160, Medtr4g051450, Medtr1g059810, Medtr3g106710, Medtr2g028300, Medtr4g095065, Medtr6g465460, Medtr3g052450,
Medtr5g036870, Medtr7g088560, Medtr8g099510, Medtr3g006640, Medtr8g026770, Medtr1g107265, Medtr1g037690, Medtr3g014030, Medtr4g034060, Medtr8g083300, Medtr7g083030, Medtr5g062110, Medtr6g071330, Medtr7g011345, Medtr5g096650, Medtr4g069410, Medtr5g009540, Medtr8g007445, Medtr3g013815, Medtr4g435288, Medtr1g047670, Medtr7g114220, Medtr3g063050, Medtr3g434780, Medtr5g018490,
Medtr1g032230, Medtr8g083240, Medtr5g088915, Medtr4g088520, Medtr6g464330, Medtr2g450700, Medtr1g033090, Medtr2g087890, Medtr7g093670, Medtr7g100420, Medtr3g465420, Medtr1g070370, Medtr0027s0010, Medtr5g093180, Medtr1g092570, Medtr1g043030, Medtr1g056490, Medtr7g083210, Medtr7g030040, Medtr6g091930, Medtr7g115290, Medtr1g095360, Medtr6g013230, Medtr3g461500, Medtr3g408360,
Medtr7g052170, Medtr7g093610, Medtr2g016690, Medtr2g098315, Medtr4g114720, Medtr8g069360, Medtr3g044810, Medtr2g044440, Medtr6g043180, Medtr6g033000, Medtr2g062480, Medtr8g465860, Medtr7g108540, Medtr1g032620, Medtr1g105535, Medtr7g012580, Medtr6g038630, Medtr4g028540, Medtr8g033430, Medtr1g033100, Medtr4g036890, Medtr1g077240, Medtr4g070500, Medtr5g043160, Medtr4g103580,
Medtr4g106730, Medtr4g131670, Medtr5g066993, Medtr7g061330, Medtr5g077270, Medtr4g028130, Medtr5g079470, Medtr4g075270, Medtr1g024025, Medtr8g073850, Medtr6g069860, Medtr4g050460, Medtr4g036780, Medtr3g082130, Medtr6g091670, Medtr7g056257, Medtr1g089865, Medtr5g011540, Medtr5g012900, Medtr4g075080, Medtr1g114380, Medtr7g073480, Medtr1g025235, Medtr1g048260, Medtr7g115570,
Medtr3g031670, Medtr1g068945, Medtr5g093930, Medtr8g464070, Medtr4g017810, Medtr8g083090, Medtr5g044660, Medtr5g043850, Medtr5g022420, Medtr8g107310, Medtr6g043090, Medtr3g107880, Medtr2g097960, Medtr3g035130, Medtr6g039100, Medtr8g077570, Medtr1g114200, Medtr2g094060, Medtr3g064980, Medtr2g032000, Medtr4g124420, Medtr8g051670, Medtr0024s0110, Medtr8g023490, Medtr4g073830,
Medtr6g004260, Medtr3g011350, Medtr5g088640, Medtr5g088310, Medtr3g078810, Medtr7g106750, Medtr8g077040, Medtr8g069000, Medtr1g106915, Medtr2g029230, Medtr1g019200, Medtr3g014750, Medtr2g049430, Medtr4g083390, Medtr0562s0010, Medtr4g009630, Medtr2g082195, Medtr3g010010, Medtr4g127890, Medtr0036s0240, Medtr1g102360, Medtr6g071535, Medtr4g107920, Medtr8g079790, Medtr2g103600,
Medtr1g081180, Medtr2g063620, Medtr8g027040, Medtr7g081260, Medtr8g091370, Medtr7g010545, Medtr5g011780, Medtr5g015090, Medtr5g078360, Medtr7g078710, Medtr4g075120, Medtr8g468810, Medtr4g105070, Medtr3g114700, Medtr1g079220, Medtr5g039800, Medtr4g087490, Medtr1g107350, Medtr3g106340, Medtr3g052850, Medtr8g078850, Medtr3g463910, Medtr7g111180, Medtr7g077000, Medtr5g017515,
Medtr1g070515, Medtr2g033650, Medtr1g109370, Medtr1g025760, Medtr1g031720, Medtr0008s0180, Medtr2g065730, Medtr2g028350, Medtr3g069730, Medtr5g459450, Medtr4g109320, Medtr3g078520, Medtr1g009400, Medtr2g005760, Medtr6g049320, Medtr7g069420, Medtr3g061380, Medtr7g052380, Medtr3g079480, Medtr1g031110, Medtr4g075230, Medtr4g114810, Medtr8g469430, Medtr7g084805, Medtr0002s0150,
Medtr3g464250, Medtr5g081720, Medtr2g089955, Medtr7g045120, Medtr1g019520, Medtr1g082320, Medtr4g074870, Medtr1g115430, Medtr0317s0050, Medtr2g102040, Medtr8g069400, Medtr7g015050, Medtr3g102770, Medtr6g465470

Targets with a motif in a conserved element (610):
Medtr7g451720, Medtr7g117445, Medtr1g058280, Medtr2g016140, Medtr6g025300, Medtr8g096810, Medtr2g097670, Medtr4g130700, Medtr2g449870, Medtr7g095010, Medtr1g089940, Medtr7g070280, Medtr1g099220, Medtr1g049170, Medtr7g092910, Medtr8g088890, Medtr5g094300, Medtr8g036105, Medtr2g061370, Medtr3g035650, Medtr3g073730, Medtr5g048010, Medtr3g031220, Medtr7g060340, Medtr3g466550,
Medtr2g027760, Medtr8g088720, Medtr8g015230, Medtr3g081170, Medtr6g007040, Medtr8g106650, Medtr5g029670, Medtr8g090095, Medtr5g077080, Medtr4g065007, Medtr3g105370, Medtr7g094410, Medtr3g104980, Medtr7g088130, Medtr0082s0170, Medtr4g089105, Medtr7g406770, Medtr8g072340, Medtr0055s0080, Medtr3g084860, Medtr3g097280, Medtr4g023010, Medtr1g090997, Medtr8g103410, Medtr4g023190,
Medtr4g051420, Medtr1g108330, Medtr7g088050, Medtr5g013970, Medtr8g079890, Medtr1g066870, Medtr3g065540, Medtr3g463730, Medtr8g090120, Medtr7g047440, Medtr1g104710, Medtr8g027735, Medtr2g069990, Medtr6g024090, Medtr3g037190, Medtr3g058580, Medtr8g005980, Medtr4g070010, Medtr3g099490, Medtr5g006900, Medtr2g030540, Medtr3g082450, Medtr6g078940, Medtr8g085640, Medtr6g085070,
Medtr7g451260, Medtr3g088110, Medtr1g063420, Medtr8g088230, Medtr3g102590, Medtr3g035635, Medtr2g022900, Medtr5g054550, Medtr5g091340, Medtr0002s0260, Medtr3g086360, Medtr5g027200, Medtr1g088375, Medtr4g114643, Medtr4g128210, Medtr4g014680, Medtr3g466540, Medtr4g011870, Medtr1g094250, Medtr0026s0190, Medtr8g087890, Medtr6g086030, Medtr4g023710, Medtr1g094260, Medtr4g130530,
Medtr2g090200, Medtr5g095235, Medtr1g060380, Medtr7g005460, Medtr5g093000, Medtr3g011080, Medtr2g099090, Medtr6g472100, Medtr8g433040, Medtr2g008320, Medtr2g011680, Medtr7g010900, Medtr0021s0190, Medtr5g098840, Medtr1g098925, Medtr4g086250, Medtr7g114600, Medtr6g048250, Medtr6g034705, Medtr5g027950, Medtr7g080300, Medtr7g099210, Medtr1g054175, Medtr4g051120, Medtr7g498250,
Medtr5g044170, Medtr8g085810, Medtr1g023160, Medtr8g064340, Medtr4g097030, Medtr6g024095, Medtr3g020880, Medtr3g036400, Medtr1g094030, Medtr8g068855, Medtr8g107290, Medtr3g061040, Medtr5g091640, Medtr8g059740, Medtr2g095180, Medtr8g062140, Medtr4g076265, Medtr7g074930, Medtr3g063040, Medtr5g062660, Medtr0024s0150, Medtr3g097120, Medtr2g087160, Medtr2g034290, Medtr8g461480,
Medtr5g033860, Medtr1g055435, Medtr3g029590, Medtr3g114675, Medtr2g042550, Medtr7g110540, Medtr4g108590, Medtr4g082980, Medtr8g102470, Medtr5g005230, Medtr4g132790, Medtr3g103220, Medtr7g029655, Medtr4g088025, Medtr1g023985, Medtr4g037305, Medtr3g109010, Medtr5g038795, Medtr2g085045, Medtr7g114960, Medtr4g102040, Medtr7g084490, Medtr8g058620, Medtr8g103227, Medtr8g100125,
Medtr4g072780, Medtr4g079750, Medtr0082s0160, Medtr8g046440, Medtr4g062550, Medtr1g071360, Medtr4g066100, Medtr1g084180, Medtr7g055950, Medtr7g063500, Medtr4g134790, Medtr4g121470, Medtr7g106770, Medtr4g053120, Medtr3g463080, Medtr2g060565, Medtr1g115890, Medtr5g071930, Medtr5g037970, Medtr4g113920, Medtr4g119428, Medtr4g113860, Medtr3g095670, Medtr4g117520, Medtr3g100480,
Medtr8g023290, Medtr1g090110, Medtr0212s0030, Medtr2g023500, Medtr6g035315, Medtr5g075340, Medtr8g086350, Medtr3g114850, Medtr3g070755, Medtr7g089905, Medtr6g007727, Medtr8g094750, Medtr6g486230, Medtr0021s0200, Medtr1g081410, Medtr2g019640, Medtr1g101985, Medtr4g008530, Medtr7g028553, Medtr5g061890, Medtr8g075820, Medtr8g095450, Medtr7g105220, Medtr7g066990, Medtr4g107970,
Medtr2g021630, Medtr4g026550, Medtr4g057705, Medtr1g102590, Medtr8g099365, Medtr8g014460, Medtr1g100683, Medtr1g053715, Medtr8g102040, Medtr1g063240, Medtr7g096890, Medtr6g032895, Medtr7g069250, Medtr1g040965, Medtr5g459350, Medtr4g061130, Medtr3g099920, Medtr1g060070, Medtr3g100660, Medtr2g010410, Medtr3g117610, Medtr1g041115, Medtr7g091470, Medtr2g449880, Medtr5g077700,
Medtr4g015110, Medtr3g111810, Medtr3g079670, Medtr2g062860, Medtr2g078950, Medtr7g015620, Medtr2g089665, Medtr0535s0060, Medtr3g450760, Medtr5g097150, Medtr4g079360, Medtr8g028640, Medtr3g116595, Medtr6g015183, Medtr3g088775, Medtr1g089620, Medtr5g040410, Medtr4g122770, Medtr2g032150, Medtr7g080890, Medtr2g023020, Medtr1g103240, Medtr4g031230, Medtr2g075460, Medtr8g086330,
Medtr1g108690, Medtr3g093710, Medtr4g035280, Medtr6g453350, Medtr1g036280, Medtr4g064967, Medtr3g464650, Medtr4g050540, Medtr4g024600, Medtr5g067510, Medtr2g438110, Medtr3g083970, Medtr4g023440, Medtr8g102050, Medtr2g103510, Medtr1g091420, Medtr6g071360, Medtr7g094360, Medtr7g069270, Medtr8g072600, Medtr6g092500, Medtr2g078510, Medtr5g035180, Medtr4g117990, Medtr3g074840,
Medtr5g084550, Medtr3g111350, Medtr7g085450, Medtr4g075160, Medtr1g113960, Medtr6g079660, Medtr3g117760, Medtr2g006380, Medtr7g114630, Medtr2g066840, Medtr5g025410, Medtr8g055920, Medtr8g069555, Medtr8g463270, Medtr2g021070, Medtr6g463330, Medtr3g067685, Medtr1g063230, Medtr7g085440, Medtr4g021027, Medtr1g115230, Medtr2g461940, Medtr5g083490, Medtr2g078500, Medtr2g450070,
Medtr3g063250, Medtr1g045130, Medtr7g110640, Medtr7g116150, Medtr3g030510, Medtr7g055873, Medtr4g071330, Medtr7g099830, Medtr7g110730, Medtr1g008765, Medtr4g107140, Medtr4g107110, Medtr0072s0020, Medtr0026s0200, Medtr3g055740, Medtr2g016160, Medtr5g088220, Medtr1g096990, Medtr7g094280, Medtr1g080350, Medtr3g006290, Medtr8g090210, Medtr2g015670, Medtr2g080240, Medtr1g099545,
Medtr0082s0050, Medtr5g017420, Medtr3g079925, Medtr8g101710, Medtr3g099120, Medtr7g015190, Medtr4g132950, Medtr7g024020, Medtr4g009620, Medtr2g023120, Medtr2g039090, Medtr2g021110, Medtr3g097540, Medtr8g016520, Medtr6g088515, Medtr8g072670, Medtr5g049760, Medtr7g051470, Medtr2g097780, Medtr3g095060, Medtr4g115810, Medtr5g075110, Medtr7g094170, Medtr2g041290, Medtr3g118190,
Medtr4g114785, Medtr3g080810, Medtr2g038310, Medtr3g090170, Medtr0583s0010, Medtr1g090340, Medtr3g116250, Medtr0045s0080, Medtr3g061050, Medtr6g018300, Medtr8g038480, Medtr2g027070, Medtr2g021510, Medtr1g085930, Medtr3g019390, Medtr7g094260, Medtr3g088040, Medtr8g090330, Medtr3g084870, Medtr3g072490, Medtr3g099170, Medtr3g109655, Medtr5g043605, Medtr3g101370, Medtr4g064983,
Medtr2g095430, Medtr2g015430, Medtr7g087970, Medtr5g026840, Medtr8g017090, Medtr4g075060, Medtr8g024400, Medtr8g044150, Medtr5g074510, Medtr0002s0750, Medtr6g013200, Medtr5g005220, Medtr7g096330, Medtr6g011180, Medtr1g106095, Medtr3g064900, Medtr1g075900, Medtr7g056137, Medtr1g099390, Medtr4g090350, Medtr4g121475, Medtr3g088510, Medtr7g114260, Medtr4g006910, Medtr5g030480,
Medtr5g023180, Medtr1g023975, Medtr1g096970, Medtr2g093650, Medtr2g097467, Medtr3g498835, Medtr1g011710, Medtr1g044480, Medtr7g094400, Medtr2g093740, Medtr2g105380, Medtr4g078220, Medtr3g017390, Medtr3g091760, Medtr7g086640, Medtr1g041455, Medtr7g078835, Medtr1g054865, Medtr7g060740, Medtr2g028950, Medtr2g097660, Medtr4g088680, Medtr1g107510, Medtr3g111300, Medtr5g018190,
Medtr3g113880, Medtr3g111920, Medtr7g088510, Medtr5g017110, Medtr8g022730, Medtr4g105080, Medtr6g007650, Medtr4g104360, Medtr2g104100, Medtr4g083100, Medtr2g028210, Medtr6g079670, Medtr4g074640, Medtr6g084990, Medtr3g115960, Medtr6g080300, Medtr8g479380, Medtr2g023110, Medtr7g063690, Medtr7g091410, Medtr4g116370, Medtr3g031360, Medtr3g080640, Medtr7g102590, Medtr1g088970,
Medtr2g077970, Medtr2g009290, Medtr3g098760, Medtr1g082430, Medtr6g079650, Medtr1g077160, Medtr4g063280, Medtr6g043850, Medtr2g044600, Medtr3g093700, Medtr7g081735, Medtr8g030620, Medtr1g057860, Medtr1g033960, Medtr5g070082, Medtr5g082950, Medtr7g105230, Medtr7g104320, Medtr1g067150, Medtr4g113840, Medtr1g058210, Medtr1g115950, Medtr3g040150, Medtr3g035720, Medtr1g088965,
Medtr8g028815, Medtr4g037045, Medtr2g009450, Medtr3g449990, Medtr6g023610, Medtr3g103410, Medtr7g106800, Medtr1g056710, Medtr7g033545, Medtr8g073120, Medtr7g029350, Medtr3g071540, Medtr3g093040, Medtr7g102730, Medtr6g090585, Medtr8g059750, Medtr7g084020, Medtr1g098920, Medtr5g013975, Medtr7g006800, Medtr3g034085, Medtr3g096640, Medtr7g039320, Medtr2g010370, Medtr5g016800,
Medtr4g078770, Medtr4g094302, Medtr2g435530, Medtr4g132940, Medtr8g098750, Medtr2g028360, Medtr8g076830, Medtr1g009570, Medtr1g111180, Medtr5g020580, Medtr8g013700, Medtr3g080120, Medtr5g082340, Medtr3g072590, Medtr3g084390, Medtr8g105810, Medtr1g031140, Medtr7g097060, Medtr7g101385, Medtr3g006740, Medtr5g019330, Medtr3g098860, Medtr8g039290, Medtr7g090200, Medtr7g072300,
Medtr6g060570, Medtr0212s0040, Medtr7g027890, Medtr3g063940, Medtr8g032380, Medtr3g106900, Medtr3g103350, Medtr1g085150, Medtr7g033690, Medtr5g089820, Medtr2g084630, Medtr4g045737, Medtr3g023150, Medtr4g126280, Medtr1g019290, Medtr3g100180, Medtr2g014100, Medtr5g004630, Medtr4g127000, Medtr4g014250, Medtr4g027050, Medtr4g115090, Medtr5g092460, Medtr7g006790, Medtr6g032885,
Medtr4g133530, Medtr2g033370, Medtr6g445440, Medtr1g019550, Medtr4g130580, Medtr1g072850, Medtr8g101880, Medtr7g074080, Medtr0172s0020, Medtr3g111330, Medtr7g053520, Medtr2g020660, Medtr1g088430, Medtr1g051075, Medtr7g056147, Medtr3g099370, Medtr2g020890, Medtr3g448620, Medtr7g100820, Medtr1g072580, Medtr7g113450, Medtr2g031770, Medtr2g029340, Medtr7g111850, Medtr8g464900,
Medtr1g018765, Medtr8g076070, Medtr7g406760, Medtr4g032360, Medtr3g110390, Medtr4g094390, Medtr4g085970, Medtr1g023790, Medtr3g040300, Medtr3g029750
